RNA processing > organelle machinery > RNA modification > rRNA methylation > rRNA methyltransferase (CMAL)
Ceratophyllum demersum, MapMan bin assignment (PLAZA 5.0)

Identifier: 16.11.3.2.1
Parent bin: RNA processing > organelle machinery > RNA modification > rRNA methylation

Genes assigned to this bin (1):
- CDE06G0577
